A KEGG organism pathway
Organism: Aquella oligotrophica (Prokaryotes > Bacteria > Betaproteobacteria > Aquella)
Genes are placed on KEGG's reference pathway by orthology. The organism may not use every step.

## Reactions
  Palmitoyl-CoA => Hexadecanoic acid. Palmitoyl-CoA + H2O <=> CoA + Hexadecanoic acid (R01274, EC 3.1.2.-). Catalysed by acyl-CoA thioesterase: CUN60_09615.
  Stearoyl-CoA => Oleoyl-CoA. Stearoyl-CoA + 2 Ferrocytochrome b5 + Oxygen + 2 H+ <=> Oleoyl-CoA + 2 Ferricytochrome b5 + 2 H2O (R02222, EC 1.14.19.1). Catalysed by stearoyl-CoA desaturase (Delta-9 desaturase): CUN60_01020.
  Palmitoyl-CoA => Palmitoleoyl-CoA. Palmitoyl-CoA + 2 Ferrocytochrome b5 + Oxygen + 2 H+ <=> Palmitoleoyl-CoA + 2 Ferricytochrome b5 + 2 H2O (R12173, EC 1.14.19.1). Catalysed by stearoyl-CoA desaturase (Delta-9 desaturase): CUN60_01020.

This pathway is Biosynthesis of unsaturated fatty acids - Aquella oligotrophica.
KEGG pathway nba01040
Class: Metabolism > Lipid metabolism
